# Fatty acid biosynthesis - Kitasatospora aureofaciens
KEGG pathway kau00061
Organism: Kitasatospora aureofaciens (Prokaryotes > Bacteria > Actinomycetota > Kitasatospora)
Projected from a reference pathway through KEGG orthologs, so not all of it need apply to this organism.
Class: Metabolism > Lipid metabolism

[Fatty acid biosynthesis, initiation (module M00082, partly present)]
1. Acetyl-CoA <=> Malonyl-CoA. ATP + Acetyl-CoA + HCO3- <=> ADP + Orthophosphate + Malonyl-CoA (R00742, EC 6.4.1.2). Catalysed by acetyl-CoA/propionyl-CoA/long-chain acyl-CoA carboxylase, biotin carboxylase, biotin carboxyl carrier protein: B6264_15060.
2. Malonyl-CoA => Malonyl-[acyl-carrier protein]. Malonyl-CoA + Acyl-carrier protein <=> CoA + Malonyl-[acyl-carrier protein] (R01626, EC 2.3.1.39). Catalysed by [acyl-carrier-protein] S-malonyltransferase: B6264_17800.
3. From the substrate of step 1: Acetyl-CoA => Acetyl-[acyl-carrier protein]. Reaction R01624. No gene is listed for this step.
4. Acetyl-[acyl-carrier protein] + Malonyl-[acyl-carrier protein] => Acetoacetyl-[acp]. Acetyl-[acyl-carrier protein] + Malonyl-[acyl-carrier protein] <=> Acetoacetyl-[acp] + CO2 + Acyl-carrier protein (R04355, EC 2.3.1.179). Catalysed by 3-oxoacyl-[acyl-carrier-protein] synthase II: B6264_17785, B6264_25605, B6264_10665, B6264_10670.
* Alternative to steps 3-4: Acetyl-CoA + Malonyl-[acyl-carrier protein] => Acetoacetyl-[acp]. Acetyl-CoA + Malonyl-[acyl-carrier protein] <=> Acetoacetyl-[acp] + CoA + CO2 (R10707, EC 2.3.1.180). Catalysed by 3-oxoacyl-[acyl-carrier-protein] synthase III: B6264_17795, B6264_02725, B6264_02760, B6264_13875.

[Further reactions]
* Acetoacetyl-[acp] <=> (3R)-3-Hydroxybutanoyl-[acyl-carrier protein]. (3R)-3-Hydroxybutanoyl-[acyl-carrier protein] + NADP+ <=> Acetoacetyl-[acp] + NADPH + H+ (R04533, EC 1.1.1.100). Catalysed by 3-oxoacyl-[acyl-carrier protein] reductase: B6264_10200, B6264_03785, B6264_00505, B6264_03860, B6264_00820, B6264_10675, B6264_21380, B6264_27960.
* But-2-enoyl-[acyl-carrier protein] <=> Butyryl-[acp]. Butyryl-[acp] + NAD+ <=> But-2-enoyl-[acyl-carrier protein] + NADH + H+ (R04429, EC 1.3.1.9). Catalysed by enoyl-[acyl-carrier protein] reductase / trans-2-enoyl-CoA reductase (NAD+): B6264_28130.
* Butyryl-[acp] + Malonyl-[acyl-carrier protein] => 3-Oxohexanoyl-[acp]. Butyryl-[acp] + Malonyl-[acyl-carrier protein] <=> 3-Oxohexanoyl-[acp] + CO2 + Acyl-carrier protein (R04952, EC 2.3.1.179). Catalysed by 3-oxoacyl-[acyl-carrier-protein] synthase II: B6264_17785, B6264_25605, B6264_10665, B6264_10670.
* 3-Oxohexanoyl-[acp] <=> (3R)-3-Hydroxyhexanoyl-[acyl-carrier protein]. (3R)-3-Hydroxyhexanoyl-[acyl-carrier protein] + NADP+ <=> 3-Oxohexanoyl-[acp] + NADPH + H+ (R04953, EC 1.1.1.100). Catalysed by 3-oxoacyl-[acyl-carrier protein] reductase: B6264_10200, B6264_03785, B6264_00505, B6264_03860, B6264_00820, B6264_10675, B6264_21380, B6264_27960.
* trans-Hex-2-enoyl-[acp] <=> Hexanoyl-[acp]. Hexanoyl-[acp] + NAD+ <=> trans-Hex-2-enoyl-[acp] + NADH + H+ (R04955, EC 1.3.1.9). Catalysed by enoyl-[acyl-carrier protein] reductase / trans-2-enoyl-CoA reductase (NAD+): B6264_28130.
* Hexanoyl-[acp] + Malonyl-[acyl-carrier protein] => 3-Oxooctanoyl-[acp]. Hexanoyl-[acp] + Malonyl-[acyl-carrier protein] <=> 3-Oxooctanoyl-[acp] + CO2 + Acyl-carrier protein (R04957, EC 2.3.1.179). Catalysed by 3-oxoacyl-[acyl-carrier-protein] synthase II: B6264_17785, B6264_25605, B6264_10665, B6264_10670.
* 3-Oxooctanoyl-[acp] <=> (3R)-3-Hydroxyoctanoyl-[acyl-carrier protein]. (3R)-3-Hydroxyoctanoyl-[acyl-carrier protein] + NADP+ <=> 3-Oxooctanoyl-[acp] + NADPH + H+ (R04536, EC 1.1.1.100). Catalysed by 3-oxoacyl-[acyl-carrier protein] reductase: B6264_10200, B6264_03785, B6264_00505, B6264_03860, B6264_00820, B6264_10675, B6264_21380, B6264_27960.
* trans-Oct-2-enoyl-[acp] <=> Octanoyl-[acp]. Octanoyl-[acp] + NAD+ <=> trans-Oct-2-enoyl-[acp] + NADH + H+ (R04958, EC 1.3.1.9). Catalysed by enoyl-[acyl-carrier protein] reductase / trans-2-enoyl-CoA reductase (NAD+): B6264_28130.
* Octanoyl-[acp] + Malonyl-[acyl-carrier protein] => 3-Oxodecanoyl-[acp]. Octanoyl-[acp] + Malonyl-[acyl-carrier protein] <=> 3-Oxodecanoyl-[acp] + CO2 + Acyl-carrier protein (R04960, EC 2.3.1.179). Catalysed by 3-oxoacyl-[acyl-carrier-protein] synthase II: B6264_17785, B6264_25605, B6264_10665, B6264_10670.
* 3-Oxodecanoyl-[acp] <=> (3R)-3-Hydroxydecanoyl-[acyl-carrier protein]. (3R)-3-Hydroxydecanoyl-[acyl-carrier protein] + NADP+ <=> 3-Oxodecanoyl-[acp] + NADPH (R04534, EC 1.1.1.100). Catalysed by 3-oxoacyl-[acyl-carrier protein] reductase: B6264_10200, B6264_03785, B6264_00505, B6264_03860, B6264_00820, B6264_10675, B6264_21380, B6264_27960.
* trans-Dec-2-enoyl-[acp] <=> Decanoyl-[acp]. Decanoyl-[acp] + NAD+ <=> trans-Dec-2-enoyl-[acp] + NADH + H+ (R04961, EC 1.3.1.9). Catalysed by enoyl-[acyl-carrier protein] reductase / trans-2-enoyl-CoA reductase (NAD+): B6264_28130.
* Decanoyl-[acp] + Malonyl-[acyl-carrier protein] => 3-Oxododecanoyl-[acp]. Decanoyl-[acp] + Malonyl-[acyl-carrier protein] <=> 3-Oxododecanoyl-[acp] + CO2 + Acyl-carrier protein (R04963, EC 2.3.1.179). Catalysed by 3-oxoacyl-[acyl-carrier-protein] synthase II: B6264_17785, B6264_25605, B6264_10665, B6264_10670.
* 3-Oxododecanoyl-[acp] <=> (3R)-3-Hydroxydodecanoyl-[acyl-carrier protein]. (3R)-3-Hydroxydodecanoyl-[acyl-carrier protein] + NADP+ <=> 3-Oxododecanoyl-[acp] + NADPH + H+ (R04964, EC 1.1.1.100). Catalysed by 3-oxoacyl-[acyl-carrier protein] reductase: B6264_10200, B6264_03785, B6264_00505, B6264_03860, B6264_00820, B6264_10675, B6264_21380, B6264_27960.
* trans-Dodec-2-enoyl-[acp] <=> Dodecanoyl-[acyl-carrier protein]. Dodecanoyl-[acyl-carrier protein] + NAD+ <=> trans-Dodec-2-enoyl-[acp] + NADH + H+ (R04724, EC 1.3.1.9). Catalysed by enoyl-[acyl-carrier protein] reductase / trans-2-enoyl-CoA reductase (NAD+): B6264_28130.
* Dodecanoyl-[acyl-carrier protein] + Malonyl-[acyl-carrier protein] => 3-Oxotetradecanoyl-[acp]. Dodecanoyl-[acyl-carrier protein] + Malonyl-[acyl-carrier protein] <=> 3-Oxotetradecanoyl-[acp] + CO2 + Acyl-carrier protein (R04726, EC 2.3.1.179). Catalysed by 3-oxoacyl-[acyl-carrier-protein] synthase II: B6264_17785, B6264_25605, B6264_10665, B6264_10670.
* 3-Oxotetradecanoyl-[acp] <=> (3R)-3-Hydroxytetradecanoyl-[acyl-carrier protein]. (3R)-3-Hydroxytetradecanoyl-[acyl-carrier protein] + NADP+ <=> 3-Oxotetradecanoyl-[acp] + NADPH + H+ (R04566, EC 1.1.1.100). Catalysed by 3-oxoacyl-[acyl-carrier protein] reductase: B6264_10200, B6264_03785, B6264_00505, B6264_03860, B6264_00820, B6264_10675, B6264_21380, B6264_27960.
* trans-Tetradec-2-enoyl-[acp] <=> Tetradecanoyl-[acp]. Tetradecanoyl-[acp] + NAD+ <=> trans-Tetradec-2-enoyl-[acp] + NADH + H+ (R04966, EC 1.3.1.9). Catalysed by enoyl-[acyl-carrier protein] reductase / trans-2-enoyl-CoA reductase (NAD+): B6264_28130.
* Tetradecanoyl-[acp] + Malonyl-[acyl-carrier protein] => 3-Oxohexadecanoyl-[acp]. Tetradecanoyl-[acp] + Malonyl-[acyl-carrier protein] <=> 3-Oxohexadecanoyl-[acp] + CO2 + Acyl-carrier protein (R04968, EC 2.3.1.179). Catalysed by 3-oxoacyl-[acyl-carrier-protein] synthase II: B6264_17785, B6264_25605, B6264_10665, B6264_10670.
* 3-Oxohexadecanoyl-[acp] <=> (3R)-3-Hydroxypalmitoyl-[acyl-carrier protein]. (3R)-3-Hydroxypalmitoyl-[acyl-carrier protein] + NADP+ <=> 3-Oxohexadecanoyl-[acp] + NADPH + H+ (R04543, EC 1.1.1.100). Catalysed by 3-oxoacyl-[acyl-carrier protein] reductase: B6264_10200, B6264_03785, B6264_00505, B6264_03860, B6264_00820, B6264_10675, B6264_21380, B6264_27960.
* trans-Hexadec-2-enoyl-[acp] <=> Hexadecanoyl-[acp]. Hexadecanoyl-[acp] + NAD+ <=> trans-Hexadec-2-enoyl-[acp] + NADH + H+ (R04969, EC 1.3.1.9). Catalysed by enoyl-[acyl-carrier protein] reductase / trans-2-enoyl-CoA reductase (NAD+): B6264_28130.
* Hexadecanoic acid => Palmitoyl-CoA. ATP + Hexadecanoic acid + CoA <=> AMP + Palmitoyl-CoA + Diphosphate (R01280, EC 6.2.1.3). Catalysed by long-chain-fatty-acid---CoA ligase: B6264_17395, B6264_01225, B6264_19005, B6264_18560.
* Acyl-[acyl-carrier protein] + Malonyl-[acyl-carrier protein] => 3-Oxoacyl-[acyl-carrier protein]. Acyl-[acyl-carrier protein] + Malonyl-[acyl-carrier protein] <=> 3-Oxoacyl-[acyl-carrier protein] + CO2 + Acyl-carrier protein (R02768, EC 2.3.1.179). Catalysed by 3-oxoacyl-[acyl-carrier-protein] synthase II: B6264_17785, B6264_25605, B6264_10665, B6264_10670.
* 3-Oxoacyl-[acyl-carrier protein] <=> (3R)-3-Hydroxyacyl-[acyl-carrier protein]. (3R)-3-Hydroxyacyl-[acyl-carrier protein] + NADP+ <=> 3-Oxoacyl-[acyl-carrier protein] + NADPH + H+ (R02767, EC 1.1.1.100). Catalysed by 3-oxoacyl-[acyl-carrier protein] reductase: B6264_10200, B6264_03785, B6264_00505, B6264_03860, B6264_00820, B6264_10675, B6264_21380, B6264_27960.
* trans-2,3-Dehydroacyl-[acyl-carrier protein] <=> Acyl-[acyl-carrier protein]. Acyl-[acyl-carrier protein] + NAD+ <=> trans-2,3-Dehydroacyl-[acyl-carrier protein] + NADH + H+ (R01403, EC 1.3.1.9). Catalysed by enoyl-[acyl-carrier protein] reductase / trans-2-enoyl-CoA reductase (NAD+): B6264_28130.
* Hexadecanoyl-[acp] + Malonyl-[acyl-carrier protein] => 3-Oxostearoyl-[acp]. Hexadecanoyl-[acp] + Malonyl-[acyl-carrier protein] <=> 3-Oxostearoyl-[acp] + Acyl-carrier protein + CO2 (R07762, EC 2.3.1.179). Catalysed by 3-oxoacyl-[acyl-carrier-protein] synthase II: B6264_17785, B6264_25605, B6264_10665, B6264_10670.
* 3-Oxostearoyl-[acp] <=> (3R)-3-Hydroxyoctadecanoyl-[acyl-carrier protein]. 3-Oxostearoyl-[acp] + NADPH + H+ <=> (3R)-3-Hydroxyoctadecanoyl-[acyl-carrier protein] + NADP+ (R07763, EC 1.1.1.100). Catalysed by 3-oxoacyl-[acyl-carrier protein] reductase: B6264_10200, B6264_03785, B6264_00505, B6264_03860, B6264_00820, B6264_10675, B6264_21380, B6264_27960.
* Octadecanoyl-[acyl-carrier protein] => Oleoyl-[acyl-carrier protein]. Octadecanoyl-[acyl-carrier protein] + 2 Reduced ferredoxin + Oxygen + 2 H+ <=> Oleoyl-[acyl-carrier protein] + 2 Oxidized ferredoxin + 2 H2O (R03370, EC 1.14.19.2). Catalysed by acyl-[acyl-carrier protein] desaturase: B6264_05350.
* Hexadecanoyl-[acp] => Hexadecenoyl-[acyl-carrier protein]. Hexadecanoyl-[acp] + 2 Reduced ferredoxin + Oxygen + 2 H+ <=> Hexadecenoyl-[acyl-carrier protein] + 2 Oxidized ferredoxin + 2 H2O (R08161, EC 1.14.19.2). Catalysed by acyl-[acyl-carrier protein] desaturase: B6264_05350.
* Long-chain fatty acid => Long-chain acyl-CoA. ATP + Long-chain fatty acid + CoA <=> AMP + Diphosphate + Long-chain acyl-CoA (R00390, EC 6.2.1.3). Catalysed by long-chain-fatty-acid---CoA ligase: B6264_17395, B6264_01225, B6264_19005, B6264_18560.

[Other genes on the map]
* B6264_17790: acyl carrier protein [K02078]
* B6264_02755: hypothetical protein [K02078]
* B6264_10660: polyketide-8 synthase acyl carrier protein [K02078]

[Modules complete in this genome]
* beta-Oxidation, acyl-CoA synthesis (M00086)
